# ABC transporters - Labrys sp. KNU-23 (part 2 of 2)
KEGG pathway lne02010
Organism: Labrys sp. KNU-23 (Prokaryotes > Bacteria > Alphaproteobacteria > Labrys)
Projected from a reference pathway through KEGG orthologs, so not all of it need apply to this organism.

[Genes]
  FZC33_05885: sugar ABC transporter ATP-binding protein [K23547]
  FZC33_30190: sugar ABC transporter substrate-binding protein [K10546]
  FZC33_30195: sugar ABC transporter substrate-binding protein [K10546]
  FZC33_30205: sugar ABC transporter permease [K10547]
  FZC33_30200: sugar ABC transporter ATP-binding protein [K10548; EC 7.5.2.-]
  FZC33_32705: MCE family protein [K02067]
  FZC33_32715: ABC transporter permease [K02066]
  FZC33_32710: ATP-binding cassette domain-containing protein [K02065]
  FZC33_10870: BMP family ABC transporter substrate-binding protein [K07335]
  FZC33_23555: BMP family ABC transporter substrate-binding protein [K07335]
  FZC33_26380: BMP family ABC transporter substrate-binding protein [K07335]
  FZC33_29815: BMP family ABC transporter substrate-binding protein [K07335]
  FZC33_29840: BMP family ABC transporter substrate-binding protein [K07335]
  FZC33_10880: ABC transporter permease [K23535]
  FZC33_23545: ABC transporter permease [K23535]
  FZC33_26370: ABC transporter permease [K23535]
  FZC33_29805: ABC transporter permease [K23535]
  FZC33_29830: ABC transporter permease [K23535]
  FZC33_10875: ABC transporter permease [K23536]
  FZC33_26365: ABC transporter permease [K23536]
  FZC33_29800: ABC transporter permease [K23536]
  FZC33_29825: ABC transporter permease [K23536]
  FZC33_23540: ABC transporter permease [K23536]
  FZC33_10885: ABC transporter ATP-binding protein [K23537]
  FZC33_23550: ATP-binding cassette domain-containing protein [K23537]
  FZC33_26375: ABC transporter ATP-binding protein [K23537]
  FZC33_29835: ABC transporter ATP-binding protein [K23537]
  FZC33_00880: carbohydrate ABC transporter substrate-binding protein [K17315]
  FZC33_28060: carbohydrate ABC transporter substrate-binding protein [K17315]
  FZC33_25820: carbohydrate ABC transporter substrate-binding protein [K17315]
  FZC33_00885: sugar ABC transporter permease [K17316]
  FZC33_28065: sugar ABC transporter permease [K17316]
  FZC33_25825: sugar ABC transporter permease [K17316]
  FZC33_00890: carbohydrate ABC transporter permease [K17317]
  FZC33_28070: carbohydrate ABC transporter permease [K17317]
  FZC33_25830: carbohydrate ABC transporter permease [K17317]
  FZC33_02060: sugar ABC transporter substrate-binding protein [K10439]
  FZC33_34090: substrate-binding domain-containing protein [K10439]
  FZC33_32995: substrate-binding domain-containing protein [K10439]
  FZC33_27235: sugar ABC transporter substrate-binding protein [K10439]
  FZC33_33765: ABC transporter substrate-binding protein [K10439]
  FZC33_07765: ABC transporter substrate-binding protein [K10439]
  FZC33_07795: substrate-binding domain-containing protein [K10439]
  FZC33_09045: sugar ABC transporter substrate-binding protein [K10439]
  FZC33_12740: substrate-binding domain-containing protein [K10439]
  FZC33_02820: substrate-binding domain-containing protein [K10439]
  FZC33_04130: substrate-binding domain-containing protein [K10439]
  FZC33_13665: substrate-binding domain-containing protein [K10439]
  FZC33_05670: substrate-binding domain-containing protein [K10439]
  FZC33_05725: sugar ABC transporter substrate-binding protein [K10439]
  FZC33_11905: ABC transporter substrate-binding protein [K10439]
  FZC33_06820: substrate-binding domain-containing protein [K10439]
  FZC33_06870: sugar ABC transporter substrate-binding protein [K10439]
  FZC33_07015: substrate-binding domain-containing protein [K10439]
  FZC33_16555: substrate-binding domain-containing protein [K10439]
  FZC33_17900: substrate-binding domain-containing protein [K10439]
  FZC33_20315: sugar ABC transporter substrate-binding protein [K10439]
  FZC33_22505: ABC transporter substrate-binding protein [K10439]
  FZC33_30695: substrate-binding domain-containing protein [K10439]
  FZC33_23505: substrate-binding domain-containing protein [K10439]
  FZC33_23850: substrate-binding domain-containing protein [K10439]
  FZC33_25355: ABC transporter substrate-binding protein [K10439]
  FZC33_00965: sugar ABC transporter substrate-binding protein [K10439]
  FZC33_01000: sugar ABC transporter substrate-binding protein [K10439]
  FZC33_02065: ABC transporter permease [K10440]
  FZC33_34095: ABC transporter permease [K10440]
  FZC33_34105: ABC transporter permease [K10440]
  FZC33_00975: ABC transporter permease [K10440]
  FZC33_33775: ABC transporter permease [K10440]
  FZC33_33780: ABC transporter permease [K10440]
  FZC33_07790: ABC transporter permease [K10440]
  FZC33_09055: ABC transporter permease [K10440]
  FZC33_09060: ABC transporter permease [K10440]
  FZC33_02825: ABC transporter permease [K10440]
  FZC33_02835: ABC transporter permease [K10440]
  FZC33_04140: ABC transporter permease [K10440]
  FZC33_05735: ABC transporter permease [K10440]
  FZC33_05740: ABC transporter permease [K10440]
  FZC33_06825: ABC transporter permease [K10440]
  FZC33_06865: ABC transporter permease [K10440]
  FZC33_07005: ABC transporter permease [K10440]
  FZC33_16565: ABC transporter permease [K10440]
  FZC33_17895: ABC transporter permease [K10440]
  FZC33_20305: ABC transporter permease [K10440]
  FZC33_22490: ribose ABC transporter permease [K10440]
  FZC33_30700: ABC transporter permease [K10440]
  FZC33_30705: ABC transporter permease [K10440]
  FZC33_23495: ABC transporter permease [K10440]
  FZC33_23860: ABC transporter permease [K10440]
  FZC33_11910: ribose ABC transporter [K10440]
  FZC33_12725: ABC transporter permease [K10440]
  FZC33_27225: ABC transporter permease [K10440]
  FZC33_07010: ATP-binding cassette domain-containing protein [K10440]
  FZC33_32985: ABC transporter permease [K10440]
  FZC33_27230: sugar ABC transporter ATP-binding protein [K10441; EC 7.5.2.7]
  FZC33_20310: sugar ABC transporter ATP-binding protein [K10441; EC 7.5.2.7]
  FZC33_32990: sugar ABC transporter ATP-binding protein [K10441; EC 7.5.2.7]
  FZC33_11915: sugar ABC transporter ATP-binding protein [K10441; EC 7.5.2.7]
  FZC33_02055: sugar ABC transporter ATP-binding protein [K10441; EC 7.5.2.7]
  FZC33_34100: sugar ABC transporter ATP-binding protein [K10441; EC 7.5.2.7]
  FZC33_00970: sugar ABC transporter ATP-binding protein [K10441; EC 7.5.2.7]
  FZC33_33770: sugar ABC transporter ATP-binding protein [K10441; EC 7.5.2.7]
  FZC33_09050: sugar ABC transporter ATP-binding protein [K10441; EC 7.5.2.7]
  FZC33_02830: sugar ABC transporter ATP-binding protein [K10441; EC 7.5.2.7]
  FZC33_04135: sugar ABC transporter ATP-binding protein [K10441; EC 7.5.2.7]
  FZC33_05680: sugar ABC transporter ATP-binding protein [K10441; EC 7.5.2.7]
  FZC33_05730: sugar ABC transporter ATP-binding protein [K10441; EC 7.5.2.7]
  FZC33_06830: sugar ABC transporter ATP-binding protein [K10441; EC 7.5.2.7]
  FZC33_30710: sugar ABC transporter ATP-binding protein [K10441; EC 7.5.2.7]
  FZC33_12730: sugar ABC transporter ATP-binding protein [K10441; EC 7.5.2.7]
  FZC33_13655: sugar ABC transporter ATP-binding protein [K10441; EC 7.5.2.7]
  FZC33_16560: sugar ABC transporter ATP-binding protein [K10441; EC 7.5.2.7]
  FZC33_17890: sugar ABC transporter ATP-binding protein [K10441; EC 7.5.2.7]
  FZC33_22495: sugar ABC transporter ATP-binding protein [K10441; EC 7.5.2.7]
  FZC33_23500: sugar ABC transporter ATP-binding protein [K10441; EC 7.5.2.7]
  FZC33_23855: sugar ABC transporter ATP-binding protein [K10441; EC 7.5.2.7]
  FZC33_14535: ABC transporter substrate-binding protein [K23508]
  FZC33_14520: ABC transporter permease [K23509]
  FZC33_14525: ABC transporter permease [K23509]
  FZC33_14530: sugar ABC transporter ATP-binding protein [K10820; EC 7.5.2.9]
  FZC33_13340: sugar ABC transporter substrate-binding protein [K10543]
  FZC33_13350: sugar ABC transporter permease [K10544]
  FZC33_13345: sugar ABC transporter ATP-binding protein [K10545; EC 7.5.2.10]
  FZC33_03340: sugar ABC transporter substrate-binding protein [K10552]
  FZC33_15315: sugar ABC transporter substrate-binding protein [K10552]
  FZC33_03345: ABC transporter permease [K10553]
  FZC33_15310: ABC transporter permease [K10553]
  FZC33_03350: sugar ABC transporter ATP-binding protein [K10554]
  FZC33_15305: sugar ABC transporter ATP-binding protein [K10554]
  FZC33_30050: substrate-binding domain-containing protein [K10559]
  FZC33_17320: autoinducer 2 ABC transporter substrate-binding protein [K10559]
  rhaS (FZC33_20270): rhamnose ABC transporter substrate-binding protein [K10559]
  FZC33_20285: substrate-binding domain-containing protein [K10559]
  FZC33_22300: substrate-binding domain-containing protein [K10559]
  FZC33_20260: ABC transporter permease [K10560]
  FZC33_22310: ABC transporter permease [K10560]
  FZC33_30040: ABC transporter permease [K10560]
  FZC33_17330: ATP-binding cassette domain-containing protein [K10560]
  FZC33_30045: ABC transporter permease [K10561]
  FZC33_17325: ABC transporter permease [K10561]
  FZC33_20255: ABC transporter permease [K10561]
  FZC33_22305: ABC transporter permease [K10561]
  FZC33_20265: sugar ABC transporter ATP-binding protein [K10562; EC 7.5.2.-]
  FZC33_22315: sugar ABC transporter ATP-binding protein [K10562; EC 7.5.2.-]
  FZC33_30035: sugar ABC transporter ATP-binding protein [K10562; EC 7.5.2.-]
  FZC33_03405: D-ribose ABC transporter substrate-binding protein [K17202]
  FZC33_05845: D-ribose ABC transporter substrate-binding protein [K17202]
  FZC33_03410: ABC transporter permease [K17203]
  FZC33_05830: ABC transporter permease [K17203]
  FZC33_03415: sugar ABC transporter ATP-binding protein [K17204]
  FZC33_05835: sugar ABC transporter ATP-binding protein [K17204]
  FZC33_06380: sugar ABC transporter substrate-binding protein [K17205]
  FZC33_06375: ABC transporter permease [K17206]
  FZC33_06370: sugar ABC transporter ATP-binding protein [K17207]
  FZC33_31015: sugar ABC transporter substrate-binding protein [K17213]
  FZC33_31025: ABC transporter permease [K17214]
  FZC33_31020: sugar ABC transporter ATP-binding protein [K17215]
  ugpB (FZC33_14000): sn-glycerol-3-phosphate ABC transporter substrate-binding protein UgpB [K05813]
  ugpA (FZC33_13995): sn-glycerol-3-phosphate ABC transporter permease UgpA [K05814]
  ugpE (FZC33_13990): sn-glycerol-3-phosphate ABC transporter permease UgpE [K05815]
  ugpC (FZC33_13985): sn-glycerol-3-phosphate ABC transporter ATP-binding protein UgpC [K05816; EC 7.6.2.10]
  pstS (FZC33_25740): phosphate ABC transporter substrate-binding protein PstS [K02040]
  pstC (FZC33_25735): phosphate ABC transporter permease subunit PstC [K02037]
  pstA (FZC33_25730): phosphate ABC transporter permease PstA [K02038]
  pstB (FZC33_25725): phosphate ABC transporter ATP-binding protein PstB [K02036; EC 7.3.2.1]
  phnD (FZC33_28505): phosphonate ABC transporter substrate-binding protein [K02044]
  phnE (FZC33_28495): phosphonate ABC transporter, permease protein PhnE [K02042]
  phnE (FZC33_28500): phosphonate ABC transporter, permease protein PhnE [K02042]
  phnC (FZC33_28510): phosphonate ABC transporter ATP-binding protein [K02041; EC 7.3.2.2]
  FZC33_26860: transporter substrate-binding domain-containing protein [K10018]
  FZC33_03360: transporter substrate-binding domain-containing protein [K10018]
  FZC33_24215: transporter substrate-binding domain-containing protein [K10018]
  FZC33_24220: transporter substrate-binding domain-containing protein [K10018]
  FZC33_24205: ABC transporter permease subunit [K10019]
  FZC33_26870: ABC transporter permease subunit [K10019]
  FZC33_24210: ABC transporter permease subunit [K10020]
  FZC33_26865: ABC transporter permease subunit [K10020]
  FZC33_24200: ATP-binding cassette domain-containing protein [K10021; EC 7.4.2.1]
  FZC33_26875: amino acid ABC transporter ATP-binding protein [K10021; EC 7.4.2.1]
  FZC33_32495: amino acid ABC transporter substrate-binding protein [K09969]
  FZC33_32500: amino acid ABC transporter substrate-binding protein [K09969]
  FZC33_32505: amino acid ABC transporter substrate-binding protein [K09969]
  FZC33_01180: amino acid ABC transporter substrate-binding protein [K09969]
  FZC33_17925: amino acid ABC transporter substrate-binding protein [K09969]
  FZC33_30545: amino acid ABC transporter substrate-binding protein [K09969]
  FZC33_32510: amino acid ABC transporter permease [K09970]
  FZC33_01185: ABC transporter permease subunit [K09970]
  FZC33_30540: ABC transporter permease subunit [K09970]
  FZC33_32515: amino acid ABC transporter permease [K09971]
  FZC33_01190: amino acid ABC transporter permease [K09971]
  FZC33_30535: amino acid ABC transporter permease [K09971]
  FZC33_32520: amino acid ABC transporter ATP-binding protein [K09972; EC 7.4.2.1]
  FZC33_01195: amino acid ABC transporter ATP-binding protein [K09972; EC 7.4.2.1]
  FZC33_01275: transporter substrate-binding domain-containing protein [K10022]
  FZC33_09080: transporter substrate-binding domain-containing protein [K10022]
  FZC33_15605: transporter substrate-binding domain-containing protein [K10022]
  FZC33_01265: ABC transporter permease subunit [K10023]
  FZC33_09090: ABC transporter permease [K10023]
  FZC33_15615: ABC transporter permease [K10023]
  FZC33_01270: ABC transporter permease subunit [K10024]
  FZC33_09085: ABC transporter permease subunit [K10024]
  FZC33_15610: ABC transporter permease subunit [K10024]
  FZC33_09075: ATP-binding cassette domain-containing protein [K10025; EC 7.4.2.1]
  FZC33_15600: ATP-binding cassette domain-containing protein [K10025; EC 7.4.2.1]
  FZC33_01260: amino acid ABC transporter ATP-binding protein [K10025; EC 7.4.2.1]
  FZC33_04655: transporter substrate-binding domain-containing protein [K23061]
  FZC33_04660: amino acid ABC transporter permease [K23062]
  FZC33_04665: amino acid ABC transporter permease [K23063]
  FZC33_04670: amino acid ABC transporter ATP-binding protein [K23064; EC 7.4.2.1]
  FZC33_32050: branched-chain amino acid ABC transporter substrate-binding protein [K01999]
  FZC33_32055: branched-chain amino acid ABC transporter substrate-binding protein [K01999]
  FZC33_01105: branched-chain amino acid ABC transporter substrate-binding protein [K01999]
  FZC33_07640: ABC transporter substrate-binding protein [K01999]
  FZC33_28175: ABC transporter substrate-binding protein [K01999]
  FZC33_08790: branched-chain amino acid ABC transporter substrate-binding protein [K01999]
  FZC33_02455: ABC transporter substrate-binding protein [K01999]
  FZC33_04740: ABC transporter substrate-binding protein [K01999]
  FZC33_05210: ABC transporter substrate-binding protein [K01999]
  FZC33_06685: transporter substrate-binding protein [K01999]
  FZC33_07360: ABC transporter substrate-binding protein [K01999]
  FZC33_09885: ABC transporter substrate-binding protein [K01999]
  FZC33_23730: ABC transporter substrate-binding protein [K01999]
  FZC33_23835: ABC transporter substrate-binding protein [K01999]
  FZC33_07280: transporter substrate-binding protein [K01999]
  FZC33_32080: branched-chain amino acid ABC transporter permease LivH [K01997]
  FZC33_28170: branched-chain amino acid ABC transporter permease [K01997]
  FZC33_07655: branched-chain amino acid ABC transporter permease [K01997]
  FZC33_04735: branched-chain amino acid ABC transporter permease [K01997]
  FZC33_05205: branched-chain amino acid ABC transporter permease [K01997]
  FZC33_07480: branched-chain amino acid ABC transporter permease [K01997]
  FZC33_09875: branched-chain amino acid ABC transporter permease [K01997]
  FZC33_23725: ABC transporter permease [K01997]
  FZC33_23825: branched-chain amino acid ABC transporter permease [K01997]
  FZC33_12610: branched-chain amino acid ABC transporter permease [K01997]
  FZC33_08795: branched-chain amino acid ABC transporter permease [K01997]
  FZC33_07660: branched-chain amino acid ABC transporter permease [K01998]
  FZC33_02450: branched-chain amino acid ABC transporter permease [K01998]
  FZC33_04730: branched-chain amino acid ABC transporter permease [K01998]
  FZC33_05200: branched-chain amino acid ABC transporter permease [K01998]
  FZC33_07475: branched-chain amino acid ABC transporter permease [K01998]
  FZC33_09880: branched-chain amino acid ABC transporter permease [K01998]
  livM (FZC33_32075): high-affinity branched-chain amino acid ABC transporter permease LivM [K01998]
  FZC33_28165: branched-chain amino acid ABC transporter permease [K01998]
  FZC33_23830: branched-chain amino acid ABC transporter permease [K01998]
  FZC33_32070: ABC transporter ATP-binding protein [K01995]
  FZC33_07645: ABC transporter ATP-binding protein [K01995]
  FZC33_28185: ABC transporter ATP-binding protein [K01995]
  FZC33_08805: ABC transporter ATP-binding protein [K01995]
  FZC33_02440: ABC transporter ATP-binding protein [K01995]
  FZC33_04725: ABC transporter ATP-binding protein [K01995]
  FZC33_05195: ATP-binding cassette domain-containing protein [K01995]
  FZC33_07470: ABC transporter ATP-binding protein [K01995]
  FZC33_09865: ABC transporter ATP-binding protein [K01995]
  FZC33_23720: ABC transporter ATP-binding protein [K01995]
  FZC33_23820: ABC transporter ATP-binding protein [K01995]
  FZC33_07650: ABC transporter ATP-binding protein [K01996]
  FZC33_08810: ABC transporter ATP-binding protein [K01996]
  FZC33_02460: ABC transporter ATP-binding protein [K01996]
  FZC33_04720: ABC transporter ATP-binding protein [K01996]
  FZC33_05190: ABC transporter ATP-binding protein [K01996]
  FZC33_07465: ABC transporter ATP-binding protein [K01996]
  FZC33_09870: ABC transporter ATP-binding protein [K01996]
  FZC33_32065: ABC transporter ATP-binding protein [K01996]
  FZC33_28180: ABC transporter ATP-binding protein [K01996]
  FZC33_23715: ABC transporter ATP-binding protein [K01996]
  FZC33_23840: ABC transporter ATP-binding protein [K01996]
  FZC33_02485: ABC transporter substrate-binding protein [K02073]
  FZC33_30640: MetQ/NlpA family ABC transporter substrate-binding protein [K02073]
  FZC33_25430: MetQ/NlpA family ABC transporter substrate-binding protein [K02073]
  FZC33_02495: ABC transporter permease [K02072]
  FZC33_30635: ABC transporter permease [K02072]
  FZC33_02490: ATP-binding cassette domain-containing protein [K02071]
  FZC33_30630: methionine ABC transporter ATP-binding protein [K02071]
  urtA (FZC33_05410): urea ABC transporter substrate-binding protein [K11959]
  FZC33_06675: ABC transporter substrate-binding protein [K11959]
  FZC33_01560: ABC transporter substrate-binding protein [K11959]
  FZC33_01565: transporter substrate-binding protein [K11959]
  FZC33_02235: urea ABC transporter substrate-binding protein [K11959]
  urtB (FZC33_05415): urea ABC transporter permease subunit UrtB [K11960]
  urtB (FZC33_06670): urea ABC transporter permease subunit UrtB [K11960]
  FZC33_01570: branched-chain amino acid ABC transporter permease [K11960]
  FZC33_02230: branched-chain amino acid ABC transporter permease [K11960]
  urtC (FZC33_05420): urea ABC transporter permease subunit UrtC [K11961]
  urtC (FZC33_06665): urea ABC transporter permease subunit UrtC [K11961]
  FZC33_01575: branched-chain amino acid ABC transporter permease [K11961]
  FZC33_02225: ABC transporter permease [K11961]
  urtD (FZC33_05425): urea ABC transporter ATP-binding protein UrtD [K11962]
  urtD (FZC33_06660): urea ABC transporter ATP-binding protein UrtD [K11962]
  FZC33_02220: ABC transporter ATP-binding protein [K11962]
  FZC33_01580: ATP-binding cassette domain-containing protein [K11962]
  FZC33_01585: ABC transporter ATP-binding protein [K11963]
  urtE (FZC33_05430): urea ABC transporter ATP-binding subunit UrtE [K11963]
  urtE (FZC33_06655): urea ABC transporter ATP-binding subunit UrtE [K11963]
  FZC33_02215: ABC transporter ATP-binding protein [K11963]
  FZC33_28560: peptide ABC transporter substrate-binding protein [K15580]
  FZC33_13485: peptide ABC transporter substrate-binding protein [K15580]
  FZC33_28555: ABC transporter permease subunit [K15581]
  FZC33_28550: ABC transporter permease subunit [K15582]
  FZC33_28545: ABC transporter ATP-binding protein [K10823]
  FZC33_23375: ABC transporter substrate-binding protein [K12368]
  FZC33_23380: ABC transporter permease subunit [K12369]
  FZC33_23385: ABC transporter permease subunit [K12370]
  FZC33_23390: ABC transporter ATP-binding protein [K12371]
  FZC33_23395: dipeptide ABC transporter ATP-binding protein [K12372]
  FZC33_20725: ABC transporter substrate-binding protein [K13893]
  FZC33_20730: ABC transporter substrate-binding protein [K13893]
  yejB (FZC33_22775): microcin C ABC transporter permease YejB [K13894]
  FZC33_22780: ABC transporter permease [K13895]
  FZC33_24865: ABC transporter ATP-binding protein [K13896]
  FZC33_09545: ABC transporter substrate-binding protein [K23227]
  FZC33_06070: ABC transporter substrate-binding protein [K23227]
  FZC33_17090: ABC transporter substrate-binding protein [K23227]
  fhuB (FZC33_06065): Fe(3+)-hydroxamate ABC transporter permease FhuB [K23228]
  fhuB (FZC33_09540): Fe(3+)-hydroxamate ABC transporter permease FhuB [K23228]
  fhuB (FZC33_17085): Fe(3+)-hydroxamate ABC transporter permease FhuB [K23228]
  FZC33_09570: ATP-binding cassette domain-containing protein [K10829; EC 7.2.2.16]
  FZC33_22450: biotin transporter BioY [K03523]
  FZC33_15690: sugar ABC transporter [K10107]
  FZC33_16970: capsule biosynthesis protein [K10107]
  FZC33_16980: lipopolysaccharide biosynthesis protein [K10107]
  FZC33_21625: ABC transporter [K09688]
  FZC33_15685: ATPase [K09689; EC 7.6.2.12]
  FZC33_16985: ABC transporter ATP-binding protein [K09689; EC 7.6.2.12]
  FZC33_05545: ABC transporter permease [K09690]
  FZC33_24600: ABC transporter permease [K09690]
  FZC33_05550: ATP-binding cassette domain-containing protein [K09691; EC 7.5.2.14]
  FZC33_24595: ABC transporter ATP-binding protein [K09691; EC 7.5.2.14]
  FZC33_11135: lipoprotein-releasing ABC transporter permease subunit [K09808]
  FZC33_11130: ABC transporter ATP-binding protein [K09810; EC 7.6.2.-]
  ccmD (FZC33_20180): heme exporter protein CcmD [K02196]
  FZC33_20185: heme ABC transporter permease [K02195]
  ccmB (FZC33_20210): heme exporter protein CcmB [K02194]
  ccmA (FZC33_20215): heme ABC exporter ATP-binding protein CcmA [K02193; EC 7.6.2.5]
  lptF (FZC33_30430): LPS export ABC transporter permease LptF [K07091]
  lptG (FZC33_30425): LPS export ABC transporter permease LptG [K11720]
  lptB (FZC33_22770): LPS export ABC transporter ATP-binding protein [K06861; EC 7.5.2.5]
  FZC33_19870: ABC transporter permease [K09811]
  ftsE (FZC33_19865): cell division ATP-binding protein FtsE [K09812]
  FZC33_30335: ABC transporter ATP-binding protein [K11085; EC 7.5.2.6]
  FZC33_00375: type I secretion system permease/ATPase [K11004]
  FZC33_11030: type I secretion system permease/ATPase [K11004]
  FZC33_30290: ABC transporter ATP-binding protein/permease [K24821]
  FZC33_30090: ABC transporter ATP-binding protein [K18893]
  FZC33_02555: type I secretion system permease/ATPase [K12536]
  cydC (FZC33_33735): thiol reductant ABC exporter subunit CydC [K16012]
  cydD (FZC33_33730): thiol reductant ABC exporter subunit CydD [K16013]
  macB (FZC33_05335): MacB family efflux pump subunit [K05685; EC 7.6.2.-]
  FZC33_32970: ABC transporter ATP-binding protein/permease [K02471]
  FZC33_01430: ABC transporter ATP-binding protein/permease [K02471]
  FZC33_26970: ABC transporter ATP-binding protein/permease [K02471]
  FZC33_24585: ABC transporter ATP-binding protein/permease [K02471]
